Gq Histaminic Smooth Muscle Contraction (SMP0126965, PW128582)

Organism: Rattus norvegicus
Category: Metabolite Pathway / Physiological
Propagated by homology from PW128578

Summary:
The H1 receptor is a histamine receptor belonging to the family of rhodopsin-like G-protein-coupled receptors. This receptor is activated by the biogenic amine histamine. It is expressed in smooth muscles, on vascular endothelial cells, in the heart, and in the central nervous system. The H1 receptor is linked to an intracellular G-protein (Gq) that activates phospholipase C and the inositol triphosphate (IP3) signalling pathway. Histamine H1 receptors are activated by endogenous histamine, which is released by neurons that have their cell bodies in the tuberomammillary nucleus of the hypothalamus. Gq protein alpha subunit is a family of heterotrimeric G protein alpha subunits. This family is also commonly called the Gq/11 (Gq/G11) family or Gq/11/14/15 family to include closely related family members. G alpha subunits may be referred to as Gq alpha, Gαq, or Gqα. Gq proteins couple to G protein-coupled receptors to activate beta-type phospholipase C (PLC-β) enzymes. PLC-β in turn hydrolyzes phosphatidylinositol 4,5-bisphosphate (PIP2) to diacyl glycerol (DAG) and inositol trisphosphate (IP3). IP3 acts as a second messenger to release stored calcium into the cytoplasm, while DAG acts as a second messenger that activates protein kinase C (PKC). The general function of Gq is to activate intracellular signaling pathways in response to activation of cell surface G protein-coupled receptors (GPCRs). GPCRs function as part of a three-component system of receptor-transducer-effector. The transducer in this system is a heterotrimeric G protein, composed of three subunits: a Gα protein such as Gαq, and a complex of two tightly linked proteins called Gβ and Gγ in a Gβγ complex. When not stimulated by a receptor, Gα is bound to guanosine diphosphate (GDP) and to Gβγ to form the inactive G protein trimer. When the receptor binds an activating ligand outside the cell (such as a hormone or neurotransmitter), the activated receptor acts as a guanine nucleotide exchange factor to promote GDP release from and guanosine triphosphate (GTP) binding to Gα, which drives dissociation of GTP-bound Gα from Gβγ. Gq/11/14/15 proteins all activate beta-type phospholipase C (PLC-β) to signal through calcium and PKC signaling pathways. PLC-β then cleaves a specific plasma membrane phospholipid, phosphatidylinositol 4,5-bisphosphate (PIP2) into diacyl glycerol (DAG) and inositol 1,4,5-trisphosphate (IP3). DAG remains bound to the membrane, and IP3 is released as a soluble molecule into the cytoplasm. IP3 diffuses to bind to IP3 receptors, a specialized calcium channel in the endoplasmic reticulum (ER). These channels are specific to calcium and only allow the passage of calcium from the ER into the cytoplasm. Since cells actively sequester calcium in the ER to keep cytoplasmic levels low, this release causes the cytosolic concentration of calcium to increase, causing a cascade of intracellular changes and activity through calcium binding proteins and calcium-sensitive processes. The functions of H1 activating the Gq signalling cascade in smooth muscle include ileum contraction and bronchoconstriction mainly.

Proteins:
Myosin light chain kinase 2, skeletal/cardiac muscle (Mylk2, P20689); Myosin light chain 3 (Myl3, P16409); Inositol 1,4,5-trisphosphate receptor type 1 (Itpr1, Q62869); Voltage-dependent L-type calcium channel subunit beta-1 (Cacnb1, P54283); Calmodulin

Genes in the diagram:
Prkca, Plcb1

Compounds and other labels in the diagram:
Calcium; diacylglycerol; Guanosine diphosphate; Guanosine triphosphate; Histamine; Inositol 1,4,5-trisphosphate; Magnesium; Manganese; Phosphatidylinositol 4,5-bisphosphate; Protein

References:
PMID 29126136, PMID 3113327, PMID 7579038, PMID 4024912, PMID 9311023, PMID 2717409, PMID 2798124, PMID 15489334, PMID 2839493, PMID 2465691